Glucosinolate biosynthesis in Hominisplanchenecus faecis
Subsystem of 2885351.3 (emmamglass/ProbioticsAndWomensHealth), a genome-scale metabolic model of Hominisplanchenecus faecis. It holds 6 reactions and 1 gene.
The model file names no subsystems; reactions are grouped by the subsystem or pathway that their identifiers have in BiGG, VMH, KEGG or MetaCyc, so a group may be only a fragment of its pathway.
The model names genes by KEGG entries, such as byl:A4V09_08500. These are probably homologs, not this organism's own genes.

1. 2-(2'-methylthio)ethylmalate hydroxymutase (rxn13975_c), EC 5.4.4.-
   2-(2'-Methylthio)ethylmalate <-> 3-(2'-Methylthio)ethylmalate  (cytosol)
   Genes: byl:A4V09_08500

2. 2-(3'-methylthio)heptylmalate hydroxymutase (rxn14156_c), EC 5.4.4.-
   2-(7'-Methylthio)heptylmalate <-> 3-(7'-Methylthio)heptylmalate  (cytosol)
   Genes: byl:A4V09_08500

3. 2-(3'-methylthio)butylmalate hydroxymutase (rxn14059_c), EC 5.4.4.-
   2-(4'-Methylthio)butylmalate <-> 3-(4'-Methylthio)butylmalate  (cytosol)
   Genes: byl:A4V09_08500

4. 2-(3'-methylthio)pentylmalate hydroxymutase (rxn14278_c), EC 5.4.4.-
   2-(5'-Methylthio)pentylmalate <-> 3-(5'-Methylthio)pentylmalate  (cytosol)
   Genes: byl:A4V09_08500

5. 2-(3'-methylthio)hexylmalate hydroxymutase (rxn13995_c), EC 5.4.4.-
   2-(6'-Methylthio)hexylmalate <-> 3-(6'-Methylthio)hexylmalate  (cytosol)
   Genes: byl:A4V09_08500

6. 2-(3'-methylthio)propylmalate hydroxymutase (rxn14248_c), EC 5.4.4.-
   2-(3'-Methylthio)propylmalate <-> 3-(3'-Methylthio)propylmalate  (cytosol)
   Genes: byl:A4V09_08500